C5-Branched dibasic acid metabolism - Microbacterium albipurpureum
KEGG pathway malp00660
Organism: Microbacterium albipurpureum (Prokaryotes > Bacteria > Actinomycetota > Microbacterium)
Projected from a reference pathway through KEGG orthologs, so not all of it need apply to this organism.
Class: Metabolism > Carbohydrate metabolism

Isoleucine biosynthesis, pyruvate => 2-oxobutanoate (module M00535, partly present):
1) Pyruvate => (R)-2-Methylmalate. Reaction R07399. No gene is listed for this step.
2) (R)-2-Methylmalate <=> 2-Methylmaleate. (R)-2-Methylmalate <=> 2-Methylmaleate + H2O (R03896, EC 4.2.1.35). Catalysed by 3-isopropylmalate/(R)-2-methylmalate dehydratase large subunit: leuC (QSU92_00785), leuC (QSU92_06265); 3-isopropylmalate/(R)-2-methylmalate dehydratase small subunit: leuD (QSU92_00780), leuD (QSU92_06270).
3) 2-Methylmaleate <=> D-erythro-3-Methylmalate. 2-Methylmaleate + H2O <=> D-erythro-3-Methylmalate (R03898, EC 4.2.1.35). Catalysed by 3-isopropylmalate/(R)-2-methylmalate dehydratase large subunit: leuC; 3-isopropylmalate/(R)-2-methylmalate dehydratase small subunit: leuD.
4) D-erythro-3-Methylmalate <=> 2-Oxobutanoate. 2-Oxobutanoate + CO2 + NADH + H+ <=> D-erythro-3-Methylmalate + NAD+ (R00994, EC 1.1.1.85). Catalysed by 3-isopropylmalate dehydrogenase: QSU92_00860.

Further reactions:
- Pyruvate => Parapyruvate. Parapyruvate <=> 2 Pyruvate (R00008, EC 4.1.3.17). Catalysed by 4-hydroxy-4-methyl-2-oxoglutarate aldolase: QSU92_10395.
- Pyruvate => (S)-2-Acetolactate. (S)-2-Acetolactate + CO2 <=> 2 Pyruvate (R00226, EC 2.2.1.6). Catalysed by acetolactate synthase I/II/III large subunit: QSU92_00905, QSU92_06105, QSU92_09740; acetolactate synthase I/III small subunit: ilvN (QSU92_00900).
- (S)-2-Acetolactate => (R)-Acetoin. (S)-2-Acetolactate <=> (R)-Acetoin + CO2 (R02948, EC 4.1.1.5). Catalysed by acetolactate decarboxylase: QSU92_00980.
- Itaconate <=> Itaconyl-CoA. ATP + Itaconate + CoA <=> ADP + Orthophosphate + Itaconyl-CoA (R02404, EC 6.2.1.5). Catalysed by succinyl-CoA synthetase alpha subunit: sucD (QSU92_13600); succinyl-CoA synthetase beta subunit: sucC (QSU92_13595).
- (3S)-Citramalyl-CoA <=> Itaconyl-CoA. (3S)-Citramalyl-CoA <=> Itaconyl-CoA + H2O (R02491, EC 4.2.1.56). Catalysed by itaconyl-CoA hydratase: QSU92_06235.
